FMN biosynthesis in Andreprevotia lacus DSM 23236

Class: Cofactor biosynthesis. Proteins placed by automatic annotation (unreviewed entries).

Sub-pathway: FMN from riboflavin (ATP route)
Step 1 of 1: riboflavin kinase (EC 2.7.1.26); FAD synthase (EC 2.7.7.2). Genes: SAMN02745857_03153 (A0A1W1XWH8)
  riboflavin + ATP = FMN + ADP + H(+) [RHEA:14357]
  FMN + ATP + H(+) = FAD + diphosphate [RHEA:17237]
